Pathway: Biosynthesis of vancomycin group antibiotics - Pseudoxanthomonas sp. SE1
KEGG pathway psse01055
Organism: Pseudoxanthomonas sp. SE1 (Prokaryotes > Bacteria > other Gammaproteobacteria > Pseudoxanthomonas)
Projected from a reference pathway through KEGG orthologs, so not all of it need apply to this organism.
Only part of this genome's gene assignments is listed here.
Class: Metabolism > Metabolism of terpenoids and polyketides

Reactions:
  dTDP-glucose => dTDP-4-oxo-6-deoxy-D-glucose. dTDP-glucose <=> dTDP-4-oxo-6-deoxy-D-glucose + H2O (R06513, EC 4.2.1.46). Catalysed by dTDP-glucose 4,6-dehydratase: rfbB (OY559_04775).
